Organism: Dioscorea dumetorum
Source: MapMan bin assignment (PLAZA 5.0)

Genes assigned to this bin (8):
DDU498G0009, DDU556G0572, DDU699G0008, DDU699G0013, DDU707G0020, DDU707G0029, DDU879G0098, DDU879G0347

MapMan bin: Lipid metabolism > lipid trafficking > peroxisomal fatty acid transporter (PXA1)
Identifier: 5.8.4
Parent bin: Lipid metabolism > lipid trafficking
